Gluconeogenesis in Petrocella atlantisensis

Genome GCF_900538275.1 (Clostridia); 2 of 6 orthologous groups present.

- PpsA, Phosphoenolpyruvate synthase/pyruvate phosphate dikinase (COG0574; EC 2.7.9.1;EC 2.7.9.2): PATL70BA_RS03010 (WP_125135991.1, 874 aa), PATL70BA_RS05260 (WP_125136392.1, 847 aa)
- FbpC, Fructose-1,6-bisphosphatase (COG3855; EC 3.1.3.11): PATL70BA_RS13640 (WP_125137885.1, 651 aa)
Not found in this genome: PckA (COG1866), PckG (COG1274), Fbp (COG0158), SuhB (COG0483)
